Phytohormone action > gibberellin > biosynthesis > ent-kaurene synthase
Cucumis sativus, MapMan bin assignment (MapMan store resource 536)

Identifier: 11.6.1.2
Parent bin: Phytohormone action > gibberellin > biosynthesis

Genes assigned to this bin (1):
- csav3_7g023060
